One subsystem of EMBL GEMs Flavobacterium psychrophilum JIP02 86, a genome-scale metabolic model of Flavobacterium psychrophilum JIP02 86: 11 reactions and 13 genes.
The model file names no subsystems; reactions are grouped by the subsystem or pathway that their identifiers have in BiGG, VMH, KEGG or MetaCyc, so a group may be only a fragment of its pathway.

- D-Arabinose 5-phosphate + H2O + Phosphoenolpyruvate → 3-Deoxy-D-manno-octulosonate 8-phosphate + Phosphate in the cytosol. 3-deoxy -D-manno-octulosonic -acid 8-phosphate synthase (EC 2.5.1.55), encoded by YP_001295425.1.
- H2O + 3-Deoxy-D-manno-octulosonate 8-phosphate → 3-Deoxy-D-manno-2-octulosonate + Phosphate in the cytosol. 3-deoxy-manno-octulosonate-8-phosphatase (EC 3.1.3.45), encoded by YP_001296305.1.
- CTP + 3-Deoxy-D-manno-2-octulosonate → CMP-3-deoxy-D-manno-octulosonate + Diphosphate in the cytosol. 3-deoxy-manno-octulosonate cytidylyltransferase (EC 2.7.7.38), encoded by YP_001295888.1.
- CMP-3-deoxy-D-manno-octulosonate + 2,3,2'3'-Tetrakis(beta-hydroxymyristoyl)-D-glucosaminyl-1,6-beta-D-glucosamine 1,4'-bisphosphate → CMP + H+ + KDO-lipid IV(A) in the cytosol. 3-deoxy-D-manno-octulosonic acid transferase (EC 2.4.99.12), encoded by YP_001295333.1.
- CMP-3-deoxy-D-manno-octulosonate + KDO-lipid IV(A) → CMP + H+ + KDO(2)-lipid IV(A) in the cytosol. 3-deoxy-D-manno-octulosonic acid transferase (EC 2.4.99.13), encoded by YP_001295333.1.
- (R)-3-Hydroxytetradecanoyl-[acyl-carrier protein] + UDP-N-acetyl-D-glucosamine ⇌ Acyl carrier protein + UDP-3-O-(3-hydroxytetradecanoyl)-N-acetylglucosamine in the cytosol. UDP-N-acetylglucosamine acyltransferase (EC 2.3.1.129), encoded by YP_001295883.1 or (YP_001295136.1 and YP_001295883.1).
- H2O + UDP-3-O-(3-hydroxytetradecanoyl)-N-acetylglucosamine → Acetate + UDP-3-O-(3-hydroxytetradecanoyl)-D-glucosamine in the cytosol. UDP-3-O-acetylglucosamine deacetylase (EC 3.5.1.108), encoded by YP_001295884.1.
- (R)-3-Hydroxytetradecanoyl-[acyl-carrier protein] + UDP-3-O-(3-hydroxytetradecanoyl)-D-glucosamine → Acyl carrier protein + H+ + UDP-2,3-bis(3-hydroxytetradecanoyl)glucosamine in the cytosol. UDP-3-O-(3-hydroxymyristoyl)glucosamine acyltransferase (EC 2.3.1.191), encoded by YP_001295885.1 or YP_001296161.1 or YP_001296476.1.
- 2,3-Bis(3-hydroxytetradecanoyl)-beta-D-glucosaminyl 1-phosphate + UDP-2,3-bis(3-hydroxytetradecanoyl)glucosamine → H+ + Lipid A Disaccharide + UDP in the cytosol. Lipid A disaccaride synthase (EC 2.4.1.182), encoded by YP_001297186.1.
- ATP + Lipid A Disaccharide → ADP + H+ + 2,3,2'3'-Tetrakis(beta-hydroxymyristoyl)-D-glucosaminyl-1,6-beta-D-glucosamine 1,4'-bisphosphate in the cytosol. Tetraacyldisaccharide 4'kinase (EC 2.7.1.130), encoded by YP_001296355.1.
- H2O + UDP-2,3-bis(3-hydroxytetradecanoyl)glucosamine → 2 H+ + 2,3-Bis(3-hydroxytetradecanoyl)-beta-D-glucosaminyl 1-phosphate + UMP in the cytosol. UDP-sugar hydrolase (EC 3.6.1.54), encoded by YP_001297227.1.

Genes: YP_001295888.1, YP_001296305.1, YP_001295425.1, YP_001297186.1, YP_001295333.1, YP_001296355.1, YP_001295885.1, YP_001296161.1, YP_001296476.1, YP_001295883.1, YP_001295136.1, YP_001295884.1, YP_001297227.1

Subsystem: Lipopolysaccharide Biosynthesis / Recycling